Organism: Rubripirellula reticaptiva. Proteins placed by automatic annotation (unreviewed entries).

Sub-pathway: L-homoserine from L-aspartate
Step 1 of 3: aspartate kinase (EC 2.7.2.4). Genes: lysC (Poly59_42060, A0A5C6EQC6)
  L-aspartate + ATP = 4-phospho-L-aspartate + ADP [RHEA:23776]
Step 2 of 3: aspartate-semialdehyde dehydrogenase (EC 1.2.1.11). Genes: asd2 (Poly59_01960, A0A5C6FCC9)
  L-aspartate 4-semialdehyde + phosphate + NADP(+) = 4-phospho-L-aspartate + NADPH + H(+) [RHEA:24284]

Sub-pathway: L-methionine from L-homocysteine (MetH route)
Step 1 of 1: methionine synthase (EC 2.1.1.13). Genes: metH (Poly59_03790, A0A5C6F9B9)
  (6S)-5-methyl-5,6,7,8-tetrahydrofolate + L-homocysteine = (6S)-5,6,7,8-tetrahydrofolate + L-methionine [RHEA:11172]

Sub-pathway: O-acetyl-L-homoserine from L-homoserine
Step 1 of 1: homoserine O-acetyltransferase (EC 2.3.1.31). Genes: metX (Poly59_26790, A0A5C6ERZ0)
  L-homoserine + acetyl-CoA = O-acetyl-L-homoserine + CoA [RHEA:13701]

Pathway: L-methionine biosynthesis via de novo pathway (amino-acid biosynthesis) in Rubripirellula reticaptiva.
